Pathway: Nitrogen metabolism - Neorhizobium petrolearium
KEGG pathway npm00910
Organism: Neorhizobium petrolearium (Prokaryotes > Bacteria > Alphaproteobacteria > Neorhizobium)
Derived from the reference map by orthology, which does not show that the pathway is active here.
Class: Metabolism > Energy metabolism

The biological process of the nitrogen cycle is a complex interplay among different microorganisms catalyzing different reactions, where nitrogen is found in various oxidation states ranging from +5 in nitrate to -3 in ammonia. The core nitrogen cycle involves four reduction pathways and two oxidation pathways. Nitrogen fixation is the process of reducing atmospheric molecular nitrogen to ammonia, a biologically useful reduced form incorporated into amino acids and other vital compounds. The ability of fixing atmospheric nitrogen by the nitrogenase enzyme complex is present in restricted prokaryotes (diazotrophs). The other reduction pathways are assimilatory nitrate reduction and dissimilatory nitrate reduction both for conversion to ammonia, and denitrification. Denitrification is a respiration in which nitrate or nitrite is reduced as a terminal electron acceptor under low oxygen or anoxic conditions, producing gaseous nitrogen compounds (N2, NO and N2O) to the atmosphere. The two oxidation pathways are nitrification and anaerobic ammonium oxidation (anammox). Nitrification is the oxidation of ammonia (NH3) with oxygen into nitrite followed by the oxidation of nitrite into nitrate. The first step is performed by ammonia-oxidizing microorganisms (e.g., Nitrosomonas and Nitrosococcus) and the second step by nitrite-oxidizing microorganisms (e.g., Nitrobacter). Anammox is a biochemical process of oxidizing ammonium (NH4+) into dinitrogen gas (N2) using nitrite as an electron acceptor. It occurs in the anammoxosome, a membrane bound compartment inside the cytoplasm, of anammox bacteria (e.g., Planctomycetes).

Denitrification, nitrate => nitrogen (module M00529, complete in this genome)
1) Nitrate <=> Nitrite. Nitrite + Acceptor + H2O <=> Nitrate + Reduced acceptor (R00798, EC 1.7.99.-). Catalysed by assimilatory nitrate reductase catalytic subunit: QEO92_21020; nitrate reductase (cytochrome): napA (QEO92_30615), napA (QEO92_31785); nitrate reductase (cytochrome), electron transfer subunit: QEO92_30620, QEO92_31790.
- Alternative to step 1: Nitrate => Nitrite. 2 Ferrocytochrome + Nitrate <=> 2 Ferricytochrome + Nitrite + H2O (R03071, EC 1.9.6.1). Catalysed by nitrate reductase (cytochrome): napA.
2) Nitrite => Nitric oxide. Nitric oxide + H2O + Ferricytochrome c <=> Nitrite + Ferrocytochrome c + H+ (R00783, EC 1.7.2.1). Catalysed by nitrite reductase (NO-forming): nirK (QEO92_12125). Alternatively: Nitric oxide + H2O + Oxidized azurin <=> Nitrite + Reduced azurin + H+ (R00785, EC 1.7.2.1). Catalysed by nitrite reductase (NO-forming): nirK.
3) Nitric oxide => Nitrous oxide. 2 Nitric oxide + 2 Ferrocytochrome c + 2 H+ <=> Nitrous oxide + 2 Ferricytochrome c + H2O (R00294, EC 1.7.2.5). Catalysed by nitric oxide reductase subunit C: QEO92_30535; nitric oxide reductase subunit B: QEO92_30530.
4) Nitrous oxide => Nitrogen. Nitrogen + 2 Ferricytochrome c + H2O <=> Nitrous oxide + 2 Ferrocytochrome c + 2 H+ (R02804, EC 1.7.2.4). Catalysed by nitrous-oxide reductase: nosZ (QEO92_18860).

Assimilatory nitrate reduction, nitrate => ammonia (module M00531, complete in this genome)
1) Nitrate <=> Nitrite. Reaction R00798 (QEO92_21020, napA, QEO92_30620, QEO92_31790), as in step 1 of module M00529.
2) Nitrite => Ammonia. Ammonia + 3 NAD+ + 2 H2O <=> Nitrite + 3 NADH + 3 H+ (R00787, EC 1.7.1.4). Catalysed by nitrite reductase [NAD(P)H] small subunit: nirD (QEO92_18215), nirD (QEO92_21025); nitrite reductase [NAD(P)H] large subunit: nirB (QEO92_18210). Alternatively: Ammonia + 3 NADP+ + 2 H2O <=> Nitrite + 3 NADPH + 3 H+ (R00789, EC 1.7.1.4). Catalysed by nitrite reductase [NAD(P)H] small subunit: nirD; nitrite reductase [NAD(P)H] large subunit: nirB.

Further reactions
- Carbamoyl phosphate => Carbamate. ATP + Carbamate <=> ADP + Carbamoyl phosphate (R01395, EC 2.7.2.2). Catalysed by carbamate kinase: arcC (QEO92_18515).
- Ammonia => L-Glutamine. ATP + L-Glutamate + Ammonia <=> ADP + Orthophosphate + L-Glutamine (R00253, EC 6.3.1.2). Catalysed by glutamine synthetase: QEO92_01675, QEO92_01825, QEO92_04395, glnA (QEO92_09765), QEO92_11425, QEO92_15600.
- L-Glutamate <=> Ammonia. L-Glutamate + NAD+ + H2O <=> 2-Oxoglutarate + Ammonia + NADH + H+ (R00243, EC 1.4.1.2). Catalysed by glutamate dehydrogenase: QEO92_23470.
- L-Glutamate <=> Ammonia. L-Glutamate + NADP+ + H2O <=> 2-Oxoglutarate + Ammonia + NADPH + H+ (R00248, EC 1.4.1.13). Catalysed by glutamate synthase (NADPH) large chain: gltB (QEO92_16790); glutamate synthase (NADPH) small chain: QEO92_16780.
- L-Glutamine => L-Glutamate. 2 L-Glutamate + NADP+ <=> L-Glutamine + 2-Oxoglutarate + NADPH + H+ (R00114, EC 1.4.1.13). Catalysed by glutamate synthase (NADPH) large chain: gltB; glutamate synthase (NADPH) small chain: QEO92_16780.
- CO2 => HCO3-. HCO3- + H+ <=> CO2 + H2O (R10092, EC 4.2.1.1). Catalysed by carbonic anhydrase: QEO92_23460.
- 2-Nitropropane => Nitrite. Ethylnitronate + Oxygen + Reduced FMN <=> Acetaldehyde + Nitrite + FMN + H2O (R00025, EC 1.13.12.16). Catalysed by nitronate monooxygenase: QEO92_00530.
- Formamide => Ammonia + Formate. Formamide + H2O <=> Formate + Ammonia (R00524, EC 3.5.1.49). Catalysed by formamidase: QEO92_13525.
- Nitrile => Ammonia. Nitrile + 2 H2O <=> Carboxylate + Ammonia (R00540, EC 3.5.5.1). Catalysed by nitrilase: QEO92_19505.

Other genes on the map
- QEO92_21030: MFS transporter, NNP family, nitrate/nitrite transporter [K02575]

Compounds on the reference map, across all species
Oxygen; CO2; Ammonia; L-Glutamate; Formate; L-Glutamine; Nitrite; Carbamoyl phosphate; Hydroxylamine; Nitrate; HCO3-; Formamide; Nitric oxide; Nitrogen; Nitrile; Nitrous oxide; Cyanate; Carbamate; Hydrazine; Nitroalkane

Modules complete in this genome
- Denitrification, nitrate => nitrogen (M00529)
- Assimilatory nitrate reduction, nitrate => ammonia (M00531)

Related pathways
- Arginine biosynthesis; Alanine, aspartate and glutamate metabolism; Cyanoamino acid metabolism; Glyoxylate and dicarboxylate metabolism; Methane metabolism; Other carbon fixation pathways
